One subsystem of AGORA2 Turicimonas muris YL45, a genome-scale metabolic model of Turicimonas muris YL45, version 2.01: 14 reactions and 66 genes.

- FADH2 + Ubiquinone-8 ⇌ FAD + Ubiquinol-8 in the cytosol. succinate dehyrdogenase (EC 1.3.99.1), encoded by ADH67_RS11100 and (ADH67_RS11170 or ADH67_RS11105). MetaNetX MNXR84240.
- 3-Carboxy-1-hydroxypropyl-ThPP + lipoamide ⇌ S-Succinyldihydrolipoamide + Thiamine diphosphate in the cytosol. 3-Carboxy-1-hydroxypropyl-ThPP:lipoamide (EC 1.2.4.2), encoded by ADH67_RS03215. MetaNetX MNXR79613.
- 2-Oxoglutarate + H+ + Thiamine diphosphate → 3-Carboxy-1-hydroxypropyl-ThPP + CO2 in the cytosol. 2-oxoglutarate dehydrogenase (EC 1.2.4.2), encoded by ADH67_RS03215. MetaNetX MNXR70375.
- Fumarate + Menaquinol 8 → Menaquinone 8 + Succinate in the cytosol. fumarate reductase (EC 1.3.99.1), encoded by (ADH67_RS11105 or ADH67_RS11170) or unknown genes and (ADH67_RS10950 or ADH67_RS11975 or ADH67_RS12700 or ADH67_RS03680 or ADH67_RS08630 or ADH67_RS04305 or ADH67_RS08550 or ADH67_RS07365 or ADH67_RS10695 or ADH67_RS02205 or ADH67_RS04135 or ADH67_RS10480 or ADH67_RS08300 or ADH67_RS05175 or ADH67_RS02645 or ADH67_RS01800 or ADH67_RS02535 or ADH67_RS12385 or ADH67_RS04140 or ADH67_RS12740 or ADH67_RS07380 or ADH67_RS07370 or ADH67_RS02620 or ADH67_RS02585 or ADH67_RS10860 or ADH67_RS02625 or ADH67_RS09780 or ADH67_RS12930 or ADH67_RS05020 or ADH67_RS03595 or ADH67_RS02465 or ADH67_RS11370 or ADH67_RS07260 or ADH67_RS02395 or ADH67_RS04360 or ADH67_RS04660 or ADH67_RS00050 or ADH67_RS13005 or ADH67_RS05890 or ADH67_RS09750 or ADH67_RS02200 or ADH67_RS03210 or ADH67_RS08005 or ADH67_RS04145 or ADH67_RS07715 or ADH67_RS05350 or ADH67_RS02590 or ADH67_RS12570 or ADH67_RS07035 or ADH67_RS08310 or ADH67_RS10945 or ADH67_RS03725 or ADH67_RS12185)) or ((ADH67_RS11170 or ADH67_RS11105) and ADH67_RS11100). MetaNetX MNXR26704.
- FAD + Succinate ⇌ FADH2 + Fumarate in the cytosol. succinate dehydrogenase (EC 1.3.5.2), encoded by ((ADH67_RS11170 or ADH67_RS11105) and unknown gene and ADH67_RS11100) or (ADH67_RS08550 or ADH67_RS07365 or ADH67_RS04135 or ADH67_RS10695 or ADH67_RS02205 or ADH67_RS02645 or ADH67_RS08300 or ADH67_RS10480 or ADH67_RS05175 or ADH67_RS10950 or ADH67_RS12700 or ADH67_RS11975 or ADH67_RS03680 or ADH67_RS08630 or ADH67_RS04305 or ADH67_RS01800 or ADH67_RS02535 or ADH67_RS04140 or ADH67_RS12740 or ADH67_RS12385 or ADH67_RS02585 or ADH67_RS07370 or ADH67_RS07380 or ADH67_RS02620 or ADH67_RS11370 or ADH67_RS07260 or ADH67_RS04360 or ADH67_RS02395 or ADH67_RS04660 or ADH67_RS00050 or ADH67_RS09780 or ADH67_RS05020 or ADH67_RS12930 or ADH67_RS10860 or ADH67_RS02625 or ADH67_RS03595 or ADH67_RS02465 or ADH67_RS12570 or ADH67_RS07035 or ADH67_RS08310 or ADH67_RS12185 or ADH67_RS03725 or ADH67_RS10945 or ADH67_RS09750 or ADH67_RS13005 or ADH67_RS05890 or ADH67_RS03210 or ADH67_RS02200 or ADH67_RS04145 or ADH67_RS08005 or ADH67_RS05350 or ADH67_RS02590 or ADH67_RS07715). MetaNetX MNXR82874.
- 2-Demethylmenaquinol 8 + Fumarate → 2-Demethylmenaquinone 8 + Succinate in the cytosol. fumarate reductase (EC 1.3.99.1), encoded by (ADH67_RS11170 or ADH67_RS11105) or unknown genes and (ADH67_RS07035 or ADH67_RS08310 or ADH67_RS12570 or ADH67_RS10945 or ADH67_RS12185 or ADH67_RS03725 or ADH67_RS02200 or ADH67_RS03210 or ADH67_RS13005 or ADH67_RS05890 or ADH67_RS09750 or ADH67_RS07715 or ADH67_RS02590 or ADH67_RS05350 or ADH67_RS08005 or ADH67_RS04145 or ADH67_RS02395 or ADH67_RS04360 or ADH67_RS11370 or ADH67_RS07260 or ADH67_RS00050 or ADH67_RS04660 or ADH67_RS03595 or ADH67_RS10860 or ADH67_RS02625 or ADH67_RS09780 or ADH67_RS05020 or ADH67_RS12930 or ADH67_RS02465 or ADH67_RS02535 or ADH67_RS01800 or ADH67_RS07370 or ADH67_RS07380 or ADH67_RS02620 or ADH67_RS02585 or ADH67_RS12385 or ADH67_RS12740 or ADH67_RS04140 or ADH67_RS07365 or ADH67_RS08550 or ADH67_RS08300 or ADH67_RS10480 or ADH67_RS05175 or ADH67_RS02645 or ADH67_RS02205 or ADH67_RS10695 or ADH67_RS04135 or ADH67_RS10950 or ADH67_RS12700 or ADH67_RS11975 or ADH67_RS04305 or ADH67_RS08630 or ADH67_RS03680)) or ((ADH67_RS11105 or ADH67_RS11170) and ADH67_RS11100). MetaNetX MNXR69006.
- Ubiquinone-8 + Succinate → Fumarate + Ubiquinol-8 in the cytosol. succinate dehydrogenase (irreversible) (EC 1.3.5.2), encoded by (ADH67_RS11105 or ADH67_RS11170) or unknown genes and (ADH67_RS02535 or ADH67_RS01800 or ADH67_RS07380 or ADH67_RS07370 or ADH67_RS02620 or ADH67_RS02585 or ADH67_RS12385 or ADH67_RS04140 or ADH67_RS12740 or ADH67_RS07365 or ADH67_RS08550 or ADH67_RS08300 or ADH67_RS10480 or ADH67_RS05175 or ADH67_RS02645 or ADH67_RS10695 or ADH67_RS02205 or ADH67_RS04135 or ADH67_RS10950 or ADH67_RS12700 or ADH67_RS11975 or ADH67_RS04305 or ADH67_RS08630 or ADH67_RS03680 or ADH67_RS07035 or ADH67_RS08310 or ADH67_RS12570 or ADH67_RS10945 or ADH67_RS12185 or ADH67_RS03725 or ADH67_RS03210 or ADH67_RS02200 or ADH67_RS13005 or ADH67_RS05890 or ADH67_RS09750 or ADH67_RS07715 or ADH67_RS02590 or ADH67_RS05350 or ADH67_RS08005 or ADH67_RS04145 or ADH67_RS02395 or ADH67_RS04360 or ADH67_RS11370 or ADH67_RS07260 or ADH67_RS00050 or ADH67_RS04660 or ADH67_RS03595 or ADH67_RS02625 or ADH67_RS10860 or ADH67_RS05020 or ADH67_RS09780 or ADH67_RS12930 or ADH67_RS02465) and unknown gene) or ((ADH67_RS11170 or ADH67_RS11105) and ADH67_RS11100). MetaNetX MNXR69008.
- Fumarate + Ubiquinol-8 → Ubiquinone-8 + Succinate in the cytosol. fumarate reductase (EC 1.3.99.1), no gene assigned.
- ATP + CoA + Succinate ⇌ ADP + phosphate + Succinyl-CoA in the cytosol. succinyl-CoA synthetase (ADP-forming) (EC 6.2.1.5), encoded by ADH67_RS08225 and ADH67_RS08230. MetaNetX MNXR4958.
- dihydrolipoamide + Succinyl-CoA → S-Succinyldihydrolipoamide + CoA in the cytosol. succinyl-CoA:enzyme N6-(dihydrolipoyl)lysine S-succinyltransferase, irreversible, encoded by ADH67_RS03220.
- Fumarate + H2O ⇌ L-malate in the cytosol. Fumarase (EC 4.2.1.2), encoded by ADH67_RS05330 or (ADH67_RS01850 or ADH67_RS07640). Rhea 12463; KEGG R01082; MetaNetX MNXR99705.
- L-malate + NAD+ ⇌ H+ + NADH + Oxaloacetate in the cytosol. Malate Dehydrogenase (EC 1.1.1.299, 1.1.1.37), encoded by ADH67_RS03180. Rhea 21435; KEGG R00342; MetaNetX MNXR101439.
- ATP + Oxaloacetate ⇌ ADP + CO2 + Phosphoenolpyruvate in the cytosol. phosphoenolpyruvate carboxykinase (EC 4.1.1.49), encoded by ADH67_RS10210. MetaNetX MNXR4383.
- L-malate + NAD+ → CO2 + NADH + Pyruvate in the cytosol. malic enzyme (NAD) (EC 1.1.1.38), encoded by ADH67_RS10570. MetaNetX MNXR3470.

Subsystem: Citric acid cycle